MapMan bin: Protein homeostasis > ubiquitin-proteasome system > N-degron pathways > Pro/N-degron pathway > GID ubiquitination complex > component GID9
Species: Populus trichocarpa
Database: MapMan bin assignment (PLAZA 5.0)
Identifier: 19.2.1.3.1.9
Parent bin: Protein homeostasis > ubiquitin-proteasome system > N-degron pathways > Pro/N-degron pathway > GID ubiquitination complex

Genes assigned to this bin (1):
- LOC7469785 (protein MAEA homolog)
